Organism: Phaeodactylum tricornutum CCAP 1055/1. Proteins placed by automatic annotation (unreviewed entries).

Member: ribonucleoside-diphosphate reductase (EC 1.17.4.1). Genes: PHATRDRAFT_42726 (B7FPB6), PHATRDRAFT_45529 (B7FY00)
  a 2'-deoxyribonucleoside 5'-diphosphate + [thioredoxin]-disulfide + H2O = a ribonucleoside 5'-diphosphate + [thioredoxin]-dithiol [RHEA:23252]

Pathway: DNA replication (genetic information processing) in Phaeodactylum tricornutum CCAP 1055/1.
